# Carbohydrate metabolism > sucrose metabolism > degradation > invertase activities > acid beta-fructofuranosidase (VIN)

Organism: Spirodela polyrhiza
Source: MapMan bin assignment (PLAZA 5.0)

Genes assigned to this bin (1):
- Spipo1G0086300

Identifier: 3.1.4.1.2
Parent bin: Carbohydrate metabolism > sucrose metabolism > degradation > invertase activities
